A KEGG organism pathway
Organism: Providencia heimbachae (Prokaryotes > Bacteria > Enterobacteria > Providencia)
Genes are placed on KEGG's reference pathway by orthology. The organism may not use every step.

Reaction sequence 1:
(1) Acetyl-[acyl-carrier protein] + Malonyl-[acyl-carrier protein] => Acetoacetyl-[acp]. Acetyl-[acyl-carrier protein] + Malonyl-[acyl-carrier protein] <=> Acetoacetyl-[acp] + CO2 + Acyl-carrier protein (R04355, EC 2.3.1.179, 2.3.1.41). Catalysed by 3-oxoacyl-[acyl-carrier-protein] synthase I: fabB (NCTC12003_01521); 3-oxoacyl-[acyl-carrier-protein] synthase II: fabF_1 (NCTC12003_01666), fabF_2 (NCTC12003_03376).
(2) Acetoacetyl-[acp] <=> (3R)-3-Hydroxybutanoyl-[acyl-carrier protein]. (3R)-3-Hydroxybutanoyl-[acyl-carrier protein] + NADP+ <=> Acetoacetyl-[acp] + NADPH + H+ (R04533, EC 1.1.1.100). Catalysed by 3-oxoacyl-[acyl-carrier protein] reductase: fabG_2 (NCTC12003_01664), fabG_5 (NCTC12003_03373), fabG_3 (NCTC12003_01688).
(3) (3R)-3-Hydroxybutanoyl-[acyl-carrier protein] <=> But-2-enoyl-[acyl-carrier protein]. (3R)-3-Hydroxybutanoyl-[acyl-carrier protein] <=> But-2-enoyl-[acyl-carrier protein] + H2O (R04428, EC 4.2.1.59). Catalysed by 3-hydroxyacyl-[acyl-carrier protein] dehydratase / trans-2-decenoyl-[acyl-carrier protein] isomerase: fabA (NCTC12003_02722); 3-hydroxyacyl-[acyl-carrier-protein] dehydratase: fabZ (NCTC12003_03045).
(4) But-2-enoyl-[acyl-carrier protein] <=> Butyryl-[acp]. Butyryl-[acp] + NAD+ <=> But-2-enoyl-[acyl-carrier protein] + NADH + H+ (R04429, EC 1.3.1.9). Catalysed by enoyl-[acyl-carrier protein] reductase / trans-2-enoyl-CoA reductase (NAD+): NCTC12003_02424.
(5) Butyryl-[acp] + Malonyl-[acyl-carrier protein] => 3-Oxohexanoyl-[acp]. Butyryl-[acp] + Malonyl-[acyl-carrier protein] <=> 3-Oxohexanoyl-[acp] + CO2 + Acyl-carrier protein (R04952, EC 2.3.1.179, 2.3.1.41). Catalysed by 3-oxoacyl-[acyl-carrier-protein] synthase I: fabB; 3-oxoacyl-[acyl-carrier-protein] synthase II: fabF_1, fabF_2.
(6) 3-Oxohexanoyl-[acp] <=> (3R)-3-Hydroxyhexanoyl-[acyl-carrier protein]. (3R)-3-Hydroxyhexanoyl-[acyl-carrier protein] + NADP+ <=> 3-Oxohexanoyl-[acp] + NADPH + H+ (R04953, EC 1.1.1.100). Catalysed by 3-oxoacyl-[acyl-carrier protein] reductase: fabG_2, fabG_5, fabG_3.
(7) (3R)-3-Hydroxyhexanoyl-[acyl-carrier protein] <=> trans-Hex-2-enoyl-[acp]. (3R)-3-Hydroxyhexanoyl-[acyl-carrier protein] <=> trans-Hex-2-enoyl-[acp] + H2O (R04954, EC 4.2.1.59). Catalysed by 3-hydroxyacyl-[acyl-carrier protein] dehydratase / trans-2-decenoyl-[acyl-carrier protein] isomerase: fabA; 3-hydroxyacyl-[acyl-carrier-protein] dehydratase: fabZ.
(8) trans-Hex-2-enoyl-[acp] <=> Hexanoyl-[acp]. Hexanoyl-[acp] + NAD+ <=> trans-Hex-2-enoyl-[acp] + NADH + H+ (R04955, EC 1.3.1.9). Catalysed by enoyl-[acyl-carrier protein] reductase / trans-2-enoyl-CoA reductase (NAD+): NCTC12003_02424.
(9) Hexanoyl-[acp] + Malonyl-[acyl-carrier protein] => 3-Oxooctanoyl-[acp]. Hexanoyl-[acp] + Malonyl-[acyl-carrier protein] <=> 3-Oxooctanoyl-[acp] + CO2 + Acyl-carrier protein (R04957, EC 2.3.1.179, 2.3.1.41). Catalysed by 3-oxoacyl-[acyl-carrier-protein] synthase I: fabB; 3-oxoacyl-[acyl-carrier-protein] synthase II: fabF_1, fabF_2.
(10) 3-Oxooctanoyl-[acp] <=> (3R)-3-Hydroxyoctanoyl-[acyl-carrier protein]. (3R)-3-Hydroxyoctanoyl-[acyl-carrier protein] + NADP+ <=> 3-Oxooctanoyl-[acp] + NADPH + H+ (R04536, EC 1.1.1.100). Catalysed by 3-oxoacyl-[acyl-carrier protein] reductase: fabG_2, fabG_5, fabG_3.
(11) (3R)-3-Hydroxyoctanoyl-[acyl-carrier protein] <=> trans-Oct-2-enoyl-[acp]. (3R)-3-Hydroxyoctanoyl-[acyl-carrier protein] <=> trans-Oct-2-enoyl-[acp] + H2O (R04537, EC 4.2.1.59). Catalysed by 3-hydroxyacyl-[acyl-carrier protein] dehydratase / trans-2-decenoyl-[acyl-carrier protein] isomerase: fabA; 3-hydroxyacyl-[acyl-carrier-protein] dehydratase: fabZ.
(12) trans-Oct-2-enoyl-[acp] <=> Octanoyl-[acp]. Octanoyl-[acp] + NAD+ <=> trans-Oct-2-enoyl-[acp] + NADH + H+ (R04958, EC 1.3.1.9). Catalysed by enoyl-[acyl-carrier protein] reductase / trans-2-enoyl-CoA reductase (NAD+): NCTC12003_02424.
(13) Octanoyl-[acp] + Malonyl-[acyl-carrier protein] => 3-Oxodecanoyl-[acp]. Octanoyl-[acp] + Malonyl-[acyl-carrier protein] <=> 3-Oxodecanoyl-[acp] + CO2 + Acyl-carrier protein (R04960, EC 2.3.1.179, 2.3.1.41). Catalysed by 3-oxoacyl-[acyl-carrier-protein] synthase I: fabB; 3-oxoacyl-[acyl-carrier-protein] synthase II: fabF_1, fabF_2.
(14) 3-Oxodecanoyl-[acp] <=> (3R)-3-Hydroxydecanoyl-[acyl-carrier protein]. (3R)-3-Hydroxydecanoyl-[acyl-carrier protein] + NADP+ <=> 3-Oxodecanoyl-[acp] + NADPH (R04534, EC 1.1.1.100). Catalysed by 3-oxoacyl-[acyl-carrier protein] reductase: fabG_2, fabG_5, fabG_3.
(15) (3R)-3-Hydroxydecanoyl-[acyl-carrier protein] <=> trans-Dec-2-enoyl-[acp]. (3R)-3-Hydroxydecanoyl-[acyl-carrier protein] <=> trans-Dec-2-enoyl-[acp] + H2O (R04535, EC 4.2.1.59). Catalysed by 3-hydroxyacyl-[acyl-carrier protein] dehydratase / trans-2-decenoyl-[acyl-carrier protein] isomerase: fabA; 3-hydroxyacyl-[acyl-carrier-protein] dehydratase: fabZ.
(16) trans-Dec-2-enoyl-[acp] <=> Decanoyl-[acp]. Decanoyl-[acp] + NAD+ <=> trans-Dec-2-enoyl-[acp] + NADH + H+ (R04961, EC 1.3.1.9). Catalysed by enoyl-[acyl-carrier protein] reductase / trans-2-enoyl-CoA reductase (NAD+): NCTC12003_02424.
(17) Decanoyl-[acp] + Malonyl-[acyl-carrier protein] => 3-Oxododecanoyl-[acp]. Decanoyl-[acp] + Malonyl-[acyl-carrier protein] <=> 3-Oxododecanoyl-[acp] + CO2 + Acyl-carrier protein (R04963, EC 2.3.1.179, 2.3.1.41). Catalysed by 3-oxoacyl-[acyl-carrier-protein] synthase I: fabB; 3-oxoacyl-[acyl-carrier-protein] synthase II: fabF_1, fabF_2.
(18) 3-Oxododecanoyl-[acp] <=> (3R)-3-Hydroxydodecanoyl-[acyl-carrier protein]. (3R)-3-Hydroxydodecanoyl-[acyl-carrier protein] + NADP+ <=> 3-Oxododecanoyl-[acp] + NADPH + H+ (R04964, EC 1.1.1.100). Catalysed by 3-oxoacyl-[acyl-carrier protein] reductase: fabG_2, fabG_5, fabG_3.
(19) (3R)-3-Hydroxydodecanoyl-[acyl-carrier protein] <=> trans-Dodec-2-enoyl-[acp]. (3R)-3-Hydroxydodecanoyl-[acyl-carrier protein] <=> trans-Dodec-2-enoyl-[acp] + H2O (R04965, EC 4.2.1.59). Catalysed by 3-hydroxyacyl-[acyl-carrier protein] dehydratase / trans-2-decenoyl-[acyl-carrier protein] isomerase: fabA; 3-hydroxyacyl-[acyl-carrier-protein] dehydratase: fabZ.
(20) trans-Dodec-2-enoyl-[acp] <=> Dodecanoyl-[acyl-carrier protein]. Dodecanoyl-[acyl-carrier protein] + NAD+ <=> trans-Dodec-2-enoyl-[acp] + NADH + H+ (R04724, EC 1.3.1.9). Catalysed by enoyl-[acyl-carrier protein] reductase / trans-2-enoyl-CoA reductase (NAD+): NCTC12003_02424.
(21) Dodecanoyl-[acyl-carrier protein] + Malonyl-[acyl-carrier protein] => 3-Oxotetradecanoyl-[acp]. Dodecanoyl-[acyl-carrier protein] + Malonyl-[acyl-carrier protein] <=> 3-Oxotetradecanoyl-[acp] + CO2 + Acyl-carrier protein (R04726, EC 2.3.1.179, 2.3.1.41). Catalysed by 3-oxoacyl-[acyl-carrier-protein] synthase I: fabB; 3-oxoacyl-[acyl-carrier-protein] synthase II: fabF_1, fabF_2.
(22) 3-Oxotetradecanoyl-[acp] <=> (3R)-3-Hydroxytetradecanoyl-[acyl-carrier protein]. (3R)-3-Hydroxytetradecanoyl-[acyl-carrier protein] + NADP+ <=> 3-Oxotetradecanoyl-[acp] + NADPH + H+ (R04566, EC 1.1.1.100). Catalysed by 3-oxoacyl-[acyl-carrier protein] reductase: fabG_2, fabG_5, fabG_3.
(23) (3R)-3-Hydroxytetradecanoyl-[acyl-carrier protein] <=> trans-Tetradec-2-enoyl-[acp]. (3R)-3-Hydroxytetradecanoyl-[acyl-carrier protein] <=> trans-Tetradec-2-enoyl-[acp] + H2O (R04568, EC 4.2.1.59). Catalysed by 3-hydroxyacyl-[acyl-carrier protein] dehydratase / trans-2-decenoyl-[acyl-carrier protein] isomerase: fabA; 3-hydroxyacyl-[acyl-carrier-protein] dehydratase: fabZ.
(24) trans-Tetradec-2-enoyl-[acp] <=> Tetradecanoyl-[acp]. Tetradecanoyl-[acp] + NAD+ <=> trans-Tetradec-2-enoyl-[acp] + NADH + H+ (R04966, EC 1.3.1.9). Catalysed by enoyl-[acyl-carrier protein] reductase / trans-2-enoyl-CoA reductase (NAD+): NCTC12003_02424.
(25) Tetradecanoyl-[acp] + Malonyl-[acyl-carrier protein] => 3-Oxohexadecanoyl-[acp]. Tetradecanoyl-[acp] + Malonyl-[acyl-carrier protein] <=> 3-Oxohexadecanoyl-[acp] + CO2 + Acyl-carrier protein (R04968, EC 2.3.1.179, 2.3.1.41). Catalysed by 3-oxoacyl-[acyl-carrier-protein] synthase I: fabB; 3-oxoacyl-[acyl-carrier-protein] synthase II: fabF_1, fabF_2.
(26) 3-Oxohexadecanoyl-[acp] <=> (3R)-3-Hydroxypalmitoyl-[acyl-carrier protein]. (3R)-3-Hydroxypalmitoyl-[acyl-carrier protein] + NADP+ <=> 3-Oxohexadecanoyl-[acp] + NADPH + H+ (R04543, EC 1.1.1.100). Catalysed by 3-oxoacyl-[acyl-carrier protein] reductase: fabG_2, fabG_5, fabG_3.
(27) (3R)-3-Hydroxypalmitoyl-[acyl-carrier protein] <=> trans-Hexadec-2-enoyl-[acp]. (3R)-3-Hydroxypalmitoyl-[acyl-carrier protein] <=> trans-Hexadec-2-enoyl-[acp] + H2O (R04544, EC 4.2.1.59). Catalysed by 3-hydroxyacyl-[acyl-carrier protein] dehydratase / trans-2-decenoyl-[acyl-carrier protein] isomerase: fabA; 3-hydroxyacyl-[acyl-carrier-protein] dehydratase: fabZ.
(28) trans-Hexadec-2-enoyl-[acp] <=> Hexadecanoyl-[acp]. Hexadecanoyl-[acp] + NAD+ <=> trans-Hexadec-2-enoyl-[acp] + NADH + H+ (R04969, EC 1.3.1.9). Catalysed by enoyl-[acyl-carrier protein] reductase / trans-2-enoyl-CoA reductase (NAD+): NCTC12003_02424.

Reaction sequence 2 (genes listed for only part of it):
(1) Acetyl-CoA <=> Malonyl-CoA. ATP + Acetyl-CoA + HCO3- <=> ADP + Orthophosphate + Malonyl-CoA (R00742, EC 6.4.1.2). Catalysed by acetyl-CoA carboxylase, biotin carboxylase subunit: accC_2 (NCTC12003_03260); acetyl-CoA carboxylase carboxyl transferase subunit alpha: accA_1 (NCTC12003_02097), accA_2 (NCTC12003_03040); acetyl-CoA carboxylase carboxyl transferase subunit beta: accD (NCTC12003_01534); acetyl-CoA carboxylase biotin carboxyl carrier protein: accB (NCTC12003_03259); acetyl-CoA/propionyl-CoA/long-chain acyl-CoA carboxylase, biotin carboxylase, biotin carboxyl carrier protein: accC_1 (NCTC12003_01599).
(2) Malonyl-CoA => Malonyl-[acyl-carrier protein]. Malonyl-CoA + Acyl-carrier protein <=> CoA + Malonyl-[acyl-carrier protein] (R01626, EC 2.3.1.39). Catalysed by [acyl-carrier-protein] S-malonyltransferase: fabD (NCTC12003_01663).
(3) From the substrate of step 1: Acetyl-CoA => Acetyl-[acyl-carrier protein]. Reaction R01624. No gene is listed for this step.
(4) Acetyl-[acyl-carrier protein] + Malonyl-[acyl-carrier protein] => Acetoacetyl-[acp]. Reaction R04355 (fabB, fabF_1, fabF_2), as in step 1 of reaction sequence 1.
Alternative to steps 3-4: Acetyl-CoA + Malonyl-[acyl-carrier protein] => Acetoacetyl-[acp]. Acetyl-CoA + Malonyl-[acyl-carrier protein] <=> Acetoacetyl-[acp] + CoA + CO2 (R10707, EC 2.3.1.180). Catalysed by 3-oxoacyl-[acyl-carrier-protein] synthase III: fabH_1 (NCTC12003_01662), fabH_2 (NCTC12003_03446).

Further reactions:
Hexadecanoic acid => Palmitoyl-CoA. ATP + Hexadecanoic acid + CoA <=> AMP + Palmitoyl-CoA + Diphosphate (R01280, EC 6.2.1.3). Catalysed by long-chain-fatty-acid---CoA ligase: NCTC12003_01233, fadD_2 (NCTC12003_02151).
Acyl-[acyl-carrier protein] + Malonyl-[acyl-carrier protein] => 3-Oxoacyl-[acyl-carrier protein]. Acyl-[acyl-carrier protein] + Malonyl-[acyl-carrier protein] <=> 3-Oxoacyl-[acyl-carrier protein] + CO2 + Acyl-carrier protein (R02768, EC 2.3.1.179, 2.3.1.41). Catalysed by 3-oxoacyl-[acyl-carrier-protein] synthase I: fabB; 3-oxoacyl-[acyl-carrier-protein] synthase II: fabF_1, fabF_2.
3-Oxoacyl-[acyl-carrier protein] <=> (3R)-3-Hydroxyacyl-[acyl-carrier protein]. (3R)-3-Hydroxyacyl-[acyl-carrier protein] + NADP+ <=> 3-Oxoacyl-[acyl-carrier protein] + NADPH + H+ (R02767, EC 1.1.1.100). Catalysed by 3-oxoacyl-[acyl-carrier protein] reductase: fabG_2, fabG_5, fabG_3.
(3R)-3-Hydroxyacyl-[acyl-carrier protein] <=> trans-2,3-Dehydroacyl-[acyl-carrier protein]. (3R)-3-Hydroxyacyl-[acyl-carrier protein] <=> trans-2,3-Dehydroacyl-[acyl-carrier protein] + H2O (R10208, EC 4.2.1.59). Catalysed by 3-hydroxyacyl-[acyl-carrier protein] dehydratase / trans-2-decenoyl-[acyl-carrier protein] isomerase: fabA; 3-hydroxyacyl-[acyl-carrier-protein] dehydratase: fabZ.
trans-2,3-Dehydroacyl-[acyl-carrier protein] <=> Acyl-[acyl-carrier protein]. Acyl-[acyl-carrier protein] + NAD+ <=> trans-2,3-Dehydroacyl-[acyl-carrier protein] + NADH + H+ (R01403, EC 1.3.1.9). Catalysed by enoyl-[acyl-carrier protein] reductase / trans-2-enoyl-CoA reductase (NAD+): NCTC12003_02424.
Hexadecanoyl-[acp] + Malonyl-[acyl-carrier protein] => 3-Oxostearoyl-[acp]. Hexadecanoyl-[acp] + Malonyl-[acyl-carrier protein] <=> 3-Oxostearoyl-[acp] + Acyl-carrier protein + CO2 (R07762, EC 2.3.1.179, 2.3.1.41). Catalysed by 3-oxoacyl-[acyl-carrier-protein] synthase I: fabB; 3-oxoacyl-[acyl-carrier-protein] synthase II: fabF_1, fabF_2.
3-Oxostearoyl-[acp] <=> (3R)-3-Hydroxyoctadecanoyl-[acyl-carrier protein]. 3-Oxostearoyl-[acp] + NADPH + H+ <=> (3R)-3-Hydroxyoctadecanoyl-[acyl-carrier protein] + NADP+ (R07763, EC 1.1.1.100). Catalysed by 3-oxoacyl-[acyl-carrier protein] reductase: fabG_2, fabG_5, fabG_3.
(3R)-3-Hydroxyoctadecanoyl-[acyl-carrier protein] <=> (2E)-Octadecenoyl-[acp]. (3R)-3-Hydroxyoctadecanoyl-[acyl-carrier protein] <=> (2E)-Octadecenoyl-[acp] + H2O (R07764, EC 2.3.1.-, 4.2.1.-). Catalysed by 3-hydroxyacyl-[acyl-carrier-protein] dehydratase: fabZ.
trans-Dec-2-enoyl-[acp] <=> cis-Dec-3-enoyl-[acp] (R07639, EC 5.3.3.14). Catalysed by 3-hydroxyacyl-[acyl-carrier protein] dehydratase / trans-2-decenoyl-[acyl-carrier protein] isomerase: fabA.
Long-chain fatty acid => Long-chain acyl-CoA. ATP + Long-chain fatty acid + CoA <=> AMP + Diphosphate + Long-chain acyl-CoA (R00390, EC 6.2.1.3). Catalysed by long-chain-fatty-acid---CoA ligase: NCTC12003_01233, fadD_2.

Compounds on the reference map, across all species:
Acetyl-CoA; Malonyl-CoA; Palmitoyl-CoA; Acyl-[acyl-carrier protein]; Acyl-carrier protein; Hexadecanoic acid; Malonate; Long-chain fatty acid; 3-Oxoacyl-[acyl-carrier protein]; trans-2,3-Dehydroacyl-[acyl-carrier protein]; (9Z)-Octadecenoic acid; Oleoyl-[acyl-carrier protein]; Malonyl-[acyl-carrier protein]; (3R)-3-Hydroxyacyl-[acyl-carrier protein]; Octadecanoic acid; Decanoic acid; Dodecanoic acid; Long-chain acyl-CoA; Acetyl-[acyl-carrier protein]; Octadecanoyl-[acyl-carrier protein]; cis-Dec-3-enoyl-[acp]; But-2-enoyl-[acyl-carrier protein]; (3R)-3-Hydroxybutanoyl-[acyl-carrier protein]; (3R)-3-Hydroxydecanoyl-[acyl-carrier protein]; (3R)-3-Hydroxyoctanoyl-[acyl-carrier protein]; (3R)-3-Hydroxypalmitoyl-[acyl-carrier protein]; (3R)-3-Hydroxytetradecanoyl-[acyl-carrier protein]; Dodecanoyl-[acyl-carrier protein]; Acetoacetyl-[acp]; Butyryl-[acp]; 3-Oxohexanoyl-[acp]; (3R)-3-Hydroxyhexanoyl-[acyl-carrier protein]; trans-Hex-2-enoyl-[acp]; Hexanoyl-[acp]; 3-Oxooctanoyl-[acp]; trans-Oct-2-enoyl-[acp]; Octanoyl-[acp]; 3-Oxodecanoyl-[acp]; trans-Dec-2-enoyl-[acp]; Decanoyl-[acp]; 3-Oxododecanoyl-[acp]; (3R)-3-Hydroxydodecanoyl-[acyl-carrier protein]; trans-Dodec-2-enoyl-[acp]; 3-Oxotetradecanoyl-[acp]; trans-Tetradec-2-enoyl-[acp]; Tetradecanoyl-[acp]; 3-Oxohexadecanoyl-[acp]; trans-Hexadec-2-enoyl-[acp]; Hexadecanoyl-[acp]; Octanoic acid; Tetradecanoic acid; (9Z)-Hexadecenoic acid; 3-Oxostearoyl-[acp]; (3R)-3-Hydroxyoctadecanoyl-[acyl-carrier protein]; (2E)-Octadecenoyl-[acp]; Hexadecenoyl-[acyl-carrier protein]; Long-chain acyl-[acyl-carrier protein]; n-7 Unsaturated acyl-[acyl-carrier protein]

This pathway is Fatty acid biosynthesis - Providencia heimbachae.
KEGG pathway phei00061
Class: Metabolism > Lipid metabolism

Modules complete in this genome:
beta-Oxidation, acyl-CoA synthesis (M00086)
Fatty acid biosynthesis, initiation (M00082)
Fatty acid biosynthesis, elongation (M00083)

Related pathways:
Citrate cycle (TCA cycle); Fatty acid degradation; beta-Alanine metabolism; Glycerolipid metabolism; Glycerophospholipid metabolism; Pyruvate metabolism; Lipoic acid metabolism
